5-phospho-alpha-D-ribose 1-diphosphate biosynthesis in Arthrobacter globiformis NBRC 12137

Class: Metabolic intermediate biosynthesis. Proteins placed by automatic annotation (unreviewed entries).

Sub-pathway: 5-phospho-alpha-D-ribose 1-diphosphate from D-ribose 5-phosphate (route I)
Step 1 of 1: ribose-phosphate diphosphokinase (EC 2.7.6.1). Genes: prs (ARGLB_043_00130, H0QLB6)
  D-ribose 5-phosphate + ATP = 5-phospho-alpha-D-ribose 1-diphosphate + AMP + H(+) [RHEA:15609]
